RPS27: predicted functional interactions
Reactome functional interaction network. Organism: Homo sapiens.

- RPS27 has a predicted functional interaction (classifier score) with AATF (0.89), DHX29 (0.93), DIMT1 (0.93), DNTTIP2 (0.89), DRG1 (0.89), EIF1 (0.90), EIF1AY (0.89), EIF2D (0.91), EIF3CL (0.93), EIF5A (0.92), EXOSC10 (0.89), LARP4 (0.89), LARS1 (0.89), LYAR (0.89), MARS1 (0.89), MCTS1 (0.91), MRPS11 (0.88), NAT10 (0.89), NGDN (0.89), NPM1 (0.94), PA2G4 (0.89), RACK1 (0.99), RPL10L (0.99), RPL26L1 (0.99), RPL36AL (0.99), RPL39L (0.96), RPL3L (0.94), RPLP0P6 (0.93), RPS26P11 (0.93), RPS4Y2 (0.96), SERBP1 (0.91), TRMT112 (0.92).